Membrane Lipid Metabolism in Lysobacter dokdonensis DS 58
Subsystem of EMBL GEMs Lysobacter dokdonensis DS 58, a genome-scale metabolic model of Lysobacter dokdonensis DS 58. It holds 56 reactions and 28 genes.
The model file names no subsystems; reactions are grouped by the subsystem or pathway that their identifiers have in BiGG, VMH, KEGG or MetaCyc, so a group may be only a fragment of its pathway.

reaction | equation | compartment | EC | gene rule | PMID
Acyl-CoA dehydrogenase (butanoyl-CoA) | Butanoyl-CoA + FAD ⇌ Crotonoyl-CoA + FADH2 | cytosol | 1.3.99.3 | WP_036164504.1 or WP_036169899.1 or WP_036172014.1 | -
3-hydroxyacyl-CoA dehydratase (3-hydroxybutanoyl-CoA) | (S)-3-Hydroxybutanoyl-CoA ⇌ Crotonoyl-CoA + H2O | cytosol | 4.2.1.55 | WP_036166609.1 or WP_036168955.1 or WP_036169037.1 | -
Acyl-CoA dehydrogenase (hexanoyl-CoA) | FAD + Hexanoyl-CoA (n-C6:0CoA) ⇌ FADH2 + Trans-Hex-2-enoyl-CoA | cytosol | 1.3.99.3 | WP_036164504.1 or WP_036169899.1 or WP_036172014.1 | -
3-hydroxyacyl-CoA dehydratase (3-hydroxyhexanoyl-CoA) | (S)-3-Hydroxyhexanoyl-CoA ⇌ H2O + Trans-Hex-2-enoyl-CoA | cytosol | 4.2.1.74 | WP_036166609.1 or WP_036168955.1 or WP_036169037.1 | -
Acyl-CoA dehydrogenase (octanoyl-CoA) | FAD + Octanoyl-CoA (n-C8:0CoA) ⇌ FADH2 + Trans-Oct-2-enoyl-CoA | cytosol | 1.3.99.3 | WP_036164504.1 or WP_036169899.1 or WP_036172014.1 | -
3-hydroxyacyl-CoA dehydratase (3-hydroxyoctanoyl-CoA) | (S)-3-Hydroxyoctanoyl-CoA ⇌ H2O + Trans-Oct-2-enoyl-CoA | cytosol | 4.2.1.74 | WP_036166609.1 or WP_036168955.1 or WP_036169037.1 | -
Acyl-CoA dehydrogenase (dodecanoyl-CoA) | Dodecanoyl-CoA (n-C12:0CoA) + FAD → Trans-Dodec-2-enoyl-CoA + FADH2 | cytosol | 1.3.99.3 | WP_036164504.1 or WP_036169899.1 or WP_036172014.1 | -
3-hydroxyacyl-CoA dehydratase (3-hydroxydodecanoyl-CoA) | (S)-3-Hydroxydodecanoyl-CoA ⇌ Trans-Dodec-2-enoyl-CoA + H2O | cytosol | 4.2.1.74 | WP_036166609.1 or WP_036168955.1 or WP_036169037.1 | -
Acyl-CoA dehydrogenase (tetradecanoyl-CoA) | FAD + Tetradecanoyl-CoA (n-C14:0CoA) ⇌ FADH2 + Trans-Tetradec-2-enoyl-CoA | cytosol | 1.3.99.3 | WP_036164504.1 or WP_036169899.1 or WP_036172014.1 | -
3-cis-2-trans-enoyl-CoA isomerase | Tetradecenoyl-CoA (n-C14:1CoA) ⇌ Trans-Tetradec-2-enoyl-CoA | cytosol | 5.3.3.8 | WP_036166609.1 or WP_036168955.1 or WP_036169037.1 or WP_036169623.1 | -
3-hydroxyacyl-CoA dehydratase (3-hydroxytetradecanoyl-CoA) | (S)-3-Hydroxytetradecanoyl-CoA ⇌ H2O + Trans-Tetradec-2-enoyl-CoA | cytosol | 4.2.1.74 | WP_036166609.1 or WP_036168955.1 or WP_036169037.1 | -
Acyl-CoA dehydrogenase (octadecanoyl-CoA) | FAD + Stearoyl-CoA (n-C18:0CoA) ⇌ FADH2 + Trans-Octadec-2-enoyl-CoA | cytosol | - | WP_036164504.1 or WP_036169899.1 or WP_036172014.1 | -
3-cis-2-trans-enoyl-CoA isomerase | Octadecenoyl-CoA (n-C18:1CoA) ⇌ Trans-Octadec-2-enoyl-CoA | cytosol | 5.3.3.8 | WP_036166609.1 or WP_036168955.1 or WP_036169037.1 or WP_036169623.1 | -
3-hydroxyacyl-CoA dehydratase (3-hydroxyoctadecanoyl-CoA) | (S)-3-Hydroxyoctadecanoyl-CoA ⇌ H2O + Trans-Octadec-2-enoyl-CoA | cytosol | 4.2.1.134 | WP_036166609.1 or WP_036168955.1 or WP_036169037.1 | -
3-cis-2-trans-enoyl-CoA isomerase | Hexadecenoyl-CoA (n-C16:1CoA) ⇌ Trans-Hexadec-2-enoyl-CoA | cytosol | 5.3.3.8 | WP_036166609.1 or WP_036168955.1 or WP_036169037.1 or WP_036169623.1 | -
Acyl-CoA dehydrogenase (hexadecanoyl-CoA) | FAD + Palmitoyl-CoA (n-C16:0CoA) ⇌ FADH2 + Trans-Hexadec-2-enoyl-CoA | cytosol | 1.3.99.3 | WP_036164504.1 or WP_036169899.1 or WP_036172014.1 | -
3-hydroxyacyl-CoA dehydratase (3-hydroxyhexadecanoyl-CoA) | (S)-3-Hydroxyhexadecanoyl-CoA ⇌ H2O + Trans-Hexadec-2-enoyl-CoA | cytosol | 4.2.1.74 | WP_036166609.1 or WP_036168955.1 or WP_036169037.1 | -
Acetyl-CoA C-acetyltransferase | 2 Acetyl-CoA ⇌ Acetoacetyl-CoA + CoA | cytosol | 2.3.1.9 | WP_036166419.1 or WP_036166499.1 or WP_036168862.1 or WP_036170228.1 | -
3-hydroxyacyl-CoA dehydrogenase (acetoacetyl-CoA) | Acetoacetyl-CoA + H+ + NADH ⇌ (S)-3-Hydroxybutanoyl-CoA + NAD+ | cytosol | 1.1.1.35 | WP_036169037.1 | -
3-hydroxyacyl-CoA dehydrogenase (acetoacetyl-CoA) | (S)-3-Hydroxybutanoyl-CoA + NAD+ → Acetoacetyl-CoA + H+ + NADH | cytosol | 1.1.1.35 | WP_036169037.1 or WP_036169623.1 or WP_036169698.1 | -
3-ketoacyl-CoA thiolase | Acetoacetyl-CoA + CoA → 2 Acetyl-CoA | cytosol | 2.3.1.9 | WP_036166499.1 or WP_036170228.1 | -
Acetyl-CoA C-acyltransferase (butanoyl-CoA) (r) | Acetyl-CoA + Butanoyl-CoA ⇌ 3-Oxohexanoyl-CoA + CoA | cytosol | 2.3.1.9 | WP_036166499.1 or WP_036168862.1 or WP_036170228.1 | -
3-hydroxyacyl-CoA dehydrogenase (3-oxohexanoyl-CoA) | 3-Oxohexanoyl-CoA + H+ + NADH ⇌ (S)-3-Hydroxyhexanoyl-CoA + NAD+ | cytosol | 1.1.1.35 | WP_036168864.1 or WP_036169037.1 | -
3-hydroxyacyl-CoA dehydrogenase (3-oxohexanoyl-CoA) | (S)-3-Hydroxyhexanoyl-CoA + NAD+ → 3-Oxohexanoyl-CoA + H+ + NADH | cytosol | 1.1.1.35 | WP_036169037.1 or WP_036169623.1 or WP_036169698.1 | -
Acetyl-CoA C-acyltransferase (hexanoyl-CoA) (r) | Acetyl-CoA + Hexanoyl-CoA (n-C6:0CoA) ⇌ 3-Oxooctanoyl-CoA + CoA | cytosol | 2.3.1.9 | WP_036166499.1 or WP_036168862.1 or WP_036170228.1 | -
3-hydroxyacyl-CoA dehydrogenase (3-oxooctanoyl-CoA) | 3-Oxooctanoyl-CoA + H+ + NADH ⇌ (S)-3-Hydroxyoctanoyl-CoA + NAD+ | cytosol | 1.1.1.35 | WP_036168864.1 or WP_036169037.1 | -
3-hydroxyacyl-CoA dehydrogenase (3-oxooctanoyl-CoA) | (S)-3-Hydroxyoctanoyl-CoA + NAD+ → 3-Oxooctanoyl-CoA + H+ + NADH | cytosol | 1.1.1.35 | WP_036169037.1 or WP_036169623.1 or WP_036169698.1 | -
Acetyl-CoA C-acyltransferase (octanoyl-CoA) (r) | Acetyl-CoA + Octanoyl-CoA (n-C8:0CoA) ⇌ 3-Oxodecanoyl-CoA + CoA | cytosol | 2.3.1.9 | WP_036166499.1 or WP_036168862.1 or WP_036170228.1 | -
3-hydroxyacyl-CoA dehydrogenase (3-oxodecanoyl-CoA) | 3-Oxodecanoyl-CoA + H+ + NADH ⇌ (S)-3-Hydroxydecanoyl-CoA + NAD+ | cytosol | 1.1.1.35 | WP_036168864.1 or WP_036169037.1 | -
3-hydroxyacyl-CoA dehydratase (3-hydroxydecanoyl-CoA) | (S)-3-Hydroxydecanoyl-CoA ⇌ Trans-Dec-2-enoyl-CoA + H2O | cytosol | 4.2.1.74 | WP_036166609.1 or WP_036168955.1 or WP_036169037.1 | -
Acyl-CoA dehydrogenase (decanoyl-CoA) | Decanoyl-CoA (n-C10:0CoA) + FAD ⇌ Trans-Dec-2-enoyl-CoA + FADH2 | cytosol | 1.3.99.3 | WP_036164504.1 or WP_036169899.1 or WP_036172014.1 | -
3-hydroxyacyl-CoA dehydrogenase (3-oxodecanoyl-CoA) | (S)-3-Hydroxydecanoyl-CoA + NAD+ → 3-Oxodecanoyl-CoA + H+ + NADH | cytosol | 1.1.1.35 | WP_036169037.1 or WP_036169623.1 or WP_036169698.1 | -
Acetyl-CoA C-acyltransferase (dodecanoyl-CoA) (r) | Acetyl-CoA + Dodecanoyl-CoA (n-C12:0CoA) ⇌ 3-Oxotetradecanoyl-CoA + CoA | cytosol | 2.3.1.9 | WP_036166499.1 or WP_036168862.1 or WP_036170228.1 | -
3-hydroxyacyl-CoA dehydrogenase (3-oxotetradecanoyl-CoA) | 3-Oxotetradecanoyl-CoA + H+ + NADH ⇌ (S)-3-Hydroxytetradecanoyl-CoA + NAD+ | cytosol | 1.1.1.35 | WP_036168864.1 or WP_036169037.1 | -
3-hydroxyacyl-CoA dehydrogenase (3-oxotetradecanoyl-CoA) | (S)-3-Hydroxytetradecanoyl-CoA + NAD+ → 3-Oxotetradecanoyl-CoA + H+ + NADH | cytosol | 1.1.1.35 | WP_036169037.1 or WP_036169623.1 or WP_036169698.1 | -
Acetyl-CoA C-acyltransferase (tetradecanoyl-CoA) (r) | Acetyl-CoA + Tetradecanoyl-CoA (n-C14:0CoA) ⇌ 3-Oxohexadecanoyl-CoA + CoA | cytosol | 2.3.1.9 | WP_036166499.1 or WP_036168862.1 or WP_036170228.1 | -
3-hydroxyacyl-CoA dehydrogenase (3-oxohexadecanoyl-CoA) | 3-Oxohexadecanoyl-CoA + H+ + NADH ⇌ (S)-3-Hydroxyhexadecanoyl-CoA + NAD+ | cytosol | 1.1.1.35 | WP_036168864.1 or WP_036169037.1 | -
3-hydroxyacyl-CoA dehydrogenase (3-oxohexadecanoyl-CoA) | (S)-3-Hydroxyhexadecanoyl-CoA + NAD+ → 3-Oxohexadecanoyl-CoA + H+ + NADH | cytosol | 1.1.1.35 | WP_036169037.1 or WP_036169623.1 or WP_036169698.1 | -
Acetyl-CoA acyltransferase (hexadecanoyl-CoA), (r) | 3-Oxooctadecanoyl-CoA + CoA ⇌ Acetyl-CoA + Palmitoyl-CoA (n-C16:0CoA) | cytosol | - | WP_036166499.1 or WP_036170228.1 | -
Acetyl-CoA carboxylase | Acetyl-CoA + ATP + Bicarbonate → ADP + H+ + Malonyl-CoA + Phosphate | cytosol | 6.4.1.2 | WP_036165325.1 and WP_036167991.1 and WP_036170655.1 and WP_036170657.1 | -
Malonyl-CoA-ACP transacylase | Acyl carrier protein + Malonyl-CoA ⇌ CoA + Malonyl-[acyl-carrier protein] | cytosol | 2.3.1.86 | WP_036169057.1 or (WP_036169052.1 and WP_036169057.1) | -
Fatty acid biosynthesis (n-C12:0) | Acetoacetyl-ACP + 14 H+ + 4 Malonyl-[acyl-carrier protein] + 10 NADPH → 4 Acyl carrier protein + 4 CO2 + Dodecanoyl-ACP (n-C12:0ACP) + 5 H2O + 10 NADP+ | cytosol | - | (WP_036164392.1 and WP_036165302.1 and WP_036169055.1 and WP_036169109.1) or (WP_036165302.1 and WP_036169055.1 and WP_036169109.1 and WP_084073521.1) | -
Acetyl-CoA ACP transacylase | Acyl carrier protein + Acetyl-CoA ⇌ Acetyl-ACP + CoA | cytosol | 2.3.1.86 | WP_036164392.1 or WP_036166095.1 or WP_036169059.1 or WP_052116262.1 or WP_084073521.1 or (WP_036169052.1 and WP_036169059.1) | -
Beta-ketoacyl-ACP synthase | Acetyl-ACP + H+ + Malonyl-[acyl-carrier protein] → Acyl carrier protein + Acetoacetyl-ACP + CO2 | cytosol | 2.3.1.86 | WP_036164392.1 or WP_036166095.1 or WP_052116262.1 or WP_084073521.1 | -
Fatty acid biosynthesis (n-C14:0) | Acetoacetyl-ACP + 17 H+ + 5 Malonyl-[acyl-carrier protein] + 12 NADPH → 5 Acyl carrier protein + 5 CO2 + 6 H2O + Myristoyl-ACP (n-C14:0ACP) + 12 NADP+ | cytosol | - | (WP_036164392.1 and WP_036165302.1 and WP_036169055.1 and WP_036169109.1) or (WP_036165302.1 and WP_036169055.1 and WP_036169109.1 and WP_084073521.1) | -
Fatty acid biosynthesis (n-C16:0) | Acetoacetyl-ACP + 20 H+ + 6 Malonyl-[acyl-carrier protein] + 14 NADPH → 6 Acyl carrier protein + 6 CO2 + 7 H2O + 14 NADP+ + Palmitoyl-ACP (n-C16:0ACP) | cytosol | - | (WP_036164392.1 and WP_036165302.1 and WP_036169055.1 and WP_036169109.1) or (WP_036165302.1 and WP_036169055.1 and WP_036169109.1 and WP_084073521.1) | -
3-hydroxy-myristoyl-ACP synthesis | Dodecanoyl-ACP (n-C12:0ACP) + 2 H+ + Malonyl-[acyl-carrier protein] + NADPH → (R)-3-Hydroxytetradecanoyl-[acyl-carrier protein] + Acyl carrier protein + CO2 + NADP+ | cytosol | - | (WP_036164392.1 and WP_036169055.1) or (WP_036169055.1 and WP_084073521.1) | -
Beta-ketoacyl-ACP synthase (2) | Acetyl-CoA + H+ + Malonyl-[acyl-carrier protein] → Acetoacetyl-ACP + CO2 + CoA | cytosol | 2.3.1.180 | WP_036166095.1 or WP_036169059.1 or WP_052116262.1 or WP_084073521.1 | -
Malonyl-ACP decarboxylase | H+ + Malonyl-[acyl-carrier protein] → Acetyl-ACP + CO2 | cytosol | 4.1.1.87 | WP_036164392.1 or WP_036166095.1 or WP_052116262.1 or WP_084073521.1 | -
Acetyl-CoA C-acyltransferase (decanoyl-CoA) (r) | 3-Oxododecanoyl-CoA + CoA → Acetyl-CoA + Decanoyl-CoA (n-C10:0CoA) | cytosol | 2.3.1.9 | WP_036166499.1 or WP_036168862.1 or WP_036170228.1 | -
CDP-Diacylglycerol pyrophostatase (Ecoli) | H2O + 0.02 CDPdiacylglycerol (E coli) → CMP + 2 H+ + 0.02 Phosphatidate (E.coli) | cytosol | - | - | -
CDP-Diacylglycerol synthetase (Ecoli) | CTP + H+ + 0.02 Phosphatidate (E.coli) ⇌ Diphosphate + 0.02 CDPdiacylglycerol (E coli) | cytosol | - | WP_036165291.1 | -
3-hydroxyacyl-CoA dehydrogenase (3-oxododecanoyl-CoA) | 3-Oxododecanoyl-CoA + H+ + NADH ⇌ (S)-3-Hydroxydodecanoyl-CoA + NAD+ | cytosol | 1.1.1.35 | WP_036168864.1 or WP_036169037.1 | -
3-hydroxyacyl-CoA dehydrogenase (3-oxododecanoyl-CoA) | (S)-3-Hydroxydodecanoyl-CoA + NAD+ → 3-Oxododecanoyl-CoA + H+ + NADH | cytosol | 1.1.1.35 | WP_036169037.1 or WP_036169623.1 or WP_036169698.1 | -
3-hydroxyacyl-CoA dehydrogenase (3-oxooctadecanoyl-CoA), peroxisomal | 3-Oxooctadecanoyl-CoA + H+ + NADH ⇌ (S)-3-Hydroxyoctadecanoyl-CoA + NAD+ | cytosol | 1.1.1.35 | WP_036169037.1 | -
3-hydroxyacyl-CoA dehydrogenase (3-oxooctadecanoyl-CoA) | (S)-3-Hydroxyoctadecanoyl-CoA + NAD+ → 3-Oxooctadecanoyl-CoA + H+ + NADH | cytosol | 1.1.1.35 | WP_036169037.1 or WP_036169623.1 | -